# Phenylalanine metabolism - Shigella sp. PAMC 28760
KEGG pathway shq00360
Organism: Shigella sp. PAMC 28760 (Prokaryotes > Bacteria > Enterobacteria > Shigella)
Projected from a reference pathway through KEGG orthologs, so not all of it need apply to this organism.
Class: Metabolism > Amino acid metabolism

Trans-cinnamate degradation, trans-cinnamate => acetyl-CoA (module M00545, complete in this genome)
1) trans-Cinnamate => cis-3-(3-Carboxyethenyl)-3,5-cyclohexadiene-1,2-diol. trans-Cinnamate + Oxygen + NADH + H+ <=> cis-3-(3-Carboxyethenyl)-3,5-cyclohexadiene-1,2-diol + NAD+ (R06783, EC 1.14.12.19). Catalysed by 3-phenylpropionate/trans-cinnamate dioxygenase ferredoxin reductase component: A0259_16435; 3-phenylpropionate/trans-cinnamate dioxygenase subunit alpha: A0259_16415; 3-phenylpropionate/trans-cinnamate dioxygenase subunit beta: A0259_16420; 3-phenylpropionate/trans-cinnamate dioxygenase ferredoxin component: A0259_16425.
2) cis-3-(3-Carboxyethenyl)-3,5-cyclohexadiene-1,2-diol => trans-2,3-Dihydroxycinnamate. cis-3-(3-Carboxyethenyl)-3,5-cyclohexadiene-1,2-diol + NAD+ <=> trans-2,3-Dihydroxycinnamate + NADH + H+ (R06785, EC 1.3.1.87). Catalysed by 2,3-dihydroxy-2,3-dihydrophenylpropionate dehydrogenase: A0259_16430.
3) From the substrate of step 1: trans-Cinnamate => trans-3-Hydroxycinnamate. Reaction R06781. No gene is listed for this step.
4) trans-3-Hydroxycinnamate => trans-2,3-Dihydroxycinnamate. trans-3-Hydroxycinnamate + Oxygen + NADH + H+ <=> trans-2,3-Dihydroxycinnamate + H2O + NAD+ (R06787, EC 1.14.13.127). Catalysed by 3-(3-hydroxy-phenyl)propionate hydroxylase: mhpA (A0259_05405).
5) trans-2,3-Dihydroxycinnamate => 2-Hydroxy-6-ketononatrienedioate. trans-2,3-Dihydroxycinnamate + Oxygen <=> 2-Hydroxy-6-ketononatrienedioate (R06788, EC 1.13.11.16). Catalysed by 2,3-dihydroxyphenylpropionate 1,2-dioxygenase: mhpB (A0259_05410).
6) 2-Hydroxy-6-ketononatrienedioate => 2-Hydroxy-2,4-pentadienoate. 2-Hydroxy-6-ketononatrienedioate + H2O <=> 2-Hydroxy-2,4-pentadienoate + Fumarate (R06789, EC 3.7.1.14). Catalysed by 2-hydroxy-6-oxonona-2,4-dienedioate hydrolase: A0259_05415.
7) 2-Hydroxy-2,4-pentadienoate => 4-Hydroxy-2-oxopentanoate. 2-Hydroxy-2,4-pentadienoate + H2O <=> 4-Hydroxy-2-oxopentanoate (R02601, EC 4.2.1.80). Catalysed by 2-keto-4-pentenoate hydratase: A0259_05420.
8) 4-Hydroxy-2-oxopentanoate => Acetaldehyde. Acetaldehyde + Pyruvate <=> 4-Hydroxy-2-oxopentanoate (R00750, EC 4.1.3.39). Catalysed by 4-hydroxy 2-oxovalerate aldolase: A0259_05430.
9) Acetaldehyde <=> Acetyl-CoA. Acetaldehyde + CoA + NAD+ <=> Acetyl-CoA + NADH + H+ (R00228, EC 1.2.1.10). Catalysed by acetaldehyde dehydrogenase: A0259_05425.

Further reactions
* 3-(2,3-Dihydroxyphenyl)propanoate => 2-Hydroxy-6-oxonona-2,4-diene-1,9-dioate. 3-(2,3-Dihydroxyphenyl)propanoate + Oxygen <=> 2-Hydroxy-6-oxonona-2,4-diene-1,9-dioate (R04376, EC 1.13.11.16). Catalysed by 2,3-dihydroxyphenylpropionate 1,2-dioxygenase: mhpB.
* 2-Hydroxy-6-oxonona-2,4-diene-1,9-dioate => Succinate + 2-Hydroxy-2,4-pentadienoate. 2-Hydroxy-2,4-pentadienoate + Succinate <=> 2-Hydroxy-6-oxonona-2,4-diene-1,9-dioate + H2O (R02603, EC 3.7.1.14). Catalysed by 2-hydroxy-6-oxonona-2,4-dienedioate hydrolase: A0259_05415.
* 3-(3-Hydroxyphenyl)propanoic acid => 3-(2,3-Dihydroxyphenyl)propanoate. 3-(3-Hydroxyphenyl)propanoic acid + Oxygen + NADH + H+ <=> 3-(2,3-Dihydroxyphenyl)propanoate + H2O + NAD+ (R06786, EC 1.14.13.127). Catalysed by 3-(3-hydroxy-phenyl)propionate hydroxylase: mhpA.
* Phenylpropanoate => cis-3-(Carboxy-ethyl)-3,5-cyclo-hexadiene-1,2-diol. Phenylpropanoate + Oxygen + NADH + H+ <=> cis-3-(Carboxy-ethyl)-3,5-cyclo-hexadiene-1,2-diol + NAD+ (R06782, EC 1.14.12.19). Catalysed by 3-phenylpropionate/trans-cinnamate dioxygenase ferredoxin reductase component: A0259_16435; 3-phenylpropionate/trans-cinnamate dioxygenase subunit alpha: A0259_16415; 3-phenylpropionate/trans-cinnamate dioxygenase subunit beta: A0259_16420; 3-phenylpropionate/trans-cinnamate dioxygenase ferredoxin component: A0259_16425.
* cis-3-(Carboxy-ethyl)-3,5-cyclo-hexadiene-1,2-diol => 3-(2,3-Dihydroxyphenyl)propanoate. cis-3-(Carboxy-ethyl)-3,5-cyclo-hexadiene-1,2-diol + NAD+ <=> 3-(2,3-Dihydroxyphenyl)propanoate + NADH + H+ (R06784, EC 1.3.1.87). Catalysed by 2,3-dihydroxy-2,3-dihydrophenylpropionate dehydrogenase: A0259_16430.
* Phenyllactate <=> Phenylpyruvate. Phenyllactate + NAD+ <=> Phenylpyruvate + NADH + H+ (R01370, EC 1.1.1.237). Catalysed by hydroxycarboxylate dehydrogenase B: A0259_07955.
* Phenylpyruvate <=> L-Phenylalanine. L-Phenylalanine + 2-Oxoglutarate <=> Phenylpyruvate + L-Glutamate (R00694, EC 2.6.1.1, 2.6.1.57, 2.6.1.9). Catalysed by aspartate aminotransferase: A0259_08745; histidinol-phosphate aminotransferase: A0259_13925; aromatic-amino-acid transaminase: A0259_01880.
* D-Phenylalanine => Phenylpyruvate. D-Phenylalanine + H2O + Quinone <=> Phenylpyruvate + Ammonia + Hydroquinone (R01374, EC 1.4.5.1). Catalysed by D-amino-acid dehydrogenase: A0259_10005.
* Phenylacetaldehyde <=> Phenylacetic acid. Phenylacetaldehyde + NAD+ + H2O <=> Phenylacetic acid + NADH + H+ (R02536, EC 1.2.1.39). Catalysed by phenylacetaldehyde dehydrogenase: A0259_11040.
* L-Phenylalanine => N-Acetyl-L-phenylalanine. Acetyl-CoA + L-Phenylalanine <=> CoA + N-Acetyl-L-phenylalanine (R00693, EC 2.3.1.53). Catalysed by L-phenylalanine/L-methionine N-acetyltransferase: A0259_20965.
* L-Phenylalanine => 2-Phenylacetamide. L-Phenylalanine + Oxygen <=> 2-Phenylacetamide + CO2 (R00698, EC 1.11.1.21). Catalysed by catalase-peroxidase: A0259_01295.
* Phenethylamine <=> Phenylacetaldehyde. Phenethylamine + Oxygen + H2O <=> Phenylacetaldehyde + Ammonia + Hydrogen peroxide (R02613, EC 1.4.3.21). Catalysed by primary-amine oxidase: tynA (A0259_11045).
* Phenyllactate <=> Phenylpyruvate. Phenyllactate + NADP+ <=> Phenylpyruvate + NADPH + H+ (R01371, EC 1.1.1.237). Catalysed by hydroxycarboxylate dehydrogenase B: A0259_07955.

Modules complete in this genome
* Trans-cinnamate degradation, trans-cinnamate => acetyl-CoA (M00545)
